Pathway: Biosynthesis of various plant secondary metabolites - Oceanirhabdus sp. W0125-5
KEGG pathway ocw00999
Organism: Oceanirhabdus sp. W0125-5 (Prokaryotes > Bacteria > Clostridia > Oceanirhabdus)
Derived from the reference map by orthology, which does not show that the pathway is active here.
Class: Metabolism > Biosynthesis of other secondary metabolites

## Reactions
- L-Methionine => S-Adenosyl-L-methionine. Orthophosphate + Diphosphate + S-Adenosyl-L-methionine <=> ATP + L-Methionine + H2O (R00177, EC 2.5.1.6). Catalysed by S-adenosylmethionine synthetase: metK (OW730_07000).
- cis-beta-D-Glucosyl-2-hydroxycinnamate => cis-2-Hydroxycinnamate. cis-beta-D-Glucosyl-2-hydroxycinnamate + H2O <=> cis-2-Hydroxycinnamate + D-Glucose (R04998, EC 3.2.1.21). Catalysed by beta-glucosidase: OW730_18390, OW730_14770; beta-glucosidase: OW730_24500.

## Compounds on the reference map, across all species
S-Adenosyl-L-methionine; Acetyl-CoA; Oxaloacetate; L-Aspartate; L-Methionine; Phosphoenolpyruvate; L-Tryptophan; L-Phenylalanine; L-Tyrosine; Malonyl-CoA; Anthranilate; Agmatine; p-Coumaroyl-CoA; Chorismate; Prephenate; Caffeoyl-CoA; Geranylgeranyl diphosphate; Feruloyl-CoA; trans-Cinnamate; trans,trans-Farnesyl diphosphate; Indole; Shikimate; Coniferyl alcohol; Squalene; Bergaptol; Xanthotoxol; (S)-2,3-Epoxysqualene; 1-O-Galloyl-beta-D-glucose; 3-(2-Hydroxyphenyl)propanoate; Gallate; Scopolin; Bergapten; Scopoletin; trans-2-Hydroxycinnamate; Xanthotoxin; Isopimpinellin; Dihydrocoumarin; 3-Dehydroshikimate; 5-Hydroxyxanthotoxin; Indoleglycerol phosphate; p-Coumaroylagmatine; Pentagalloylglucose; DIMBOA-glucoside; trans-beta-D-Glucosyl-2-hydroxycinnamate; Nicotianamine; (+)-Pinoresinol; cis-2-Hydroxycinnamate; cis-beta-D-Glucosyl-2-hydroxycinnamate; Coumarin; Zeaxanthin; Dronabinol; Cannabidiol; Gramine; Hordatine A; Hordatine B; Crocetin; Crocin; beta-Amyrin; Echinocystic acid; Ginsenoside Rg1; Quillaic acid; Angelicin; Esculetin; Fraxetin; Marmesin; Psoralen; Scoparone; Umbelliferone; Deoxypodophyllotoxin; Dihydroanhydropodorhizol; Lariciresinol; Matairesinol; Cannabidiolic acid; Podophyllotoxin; 3-Hydroxyindolin-2-one; Indolin-2-one; 2'-Deoxymugineic acid; 3''-Deamino-3''-oxonicotianamine; Mugineic acid; 3-Epihydroxymugineic acid; 3-Epihydroxy-2'-deoxymugineic acid; HBOA; DIBOA; DIBOA-glucoside; Picrocrocin; Safranal; Oleanolic acid; trans-Crocetin (beta-D-glucosyl) (beta-D-gentibiosyl) ester; TRIBOA-glucoside; Isoscopoletin; Osthenol; Demethylsuberosin; Secoisolariciresinol; Feruloylagmatine; (+)-Columbianetin; Crocetin dialdehyde; (3S)-3-Hydroxycyclocitral; Dammarenediol-II; beta-D-Glucosyl crocetin; Bis(beta-D-glucosyl) crocetin; beta-D-Gentiobiosyl crocetin; Cannabigerolate; 3,5,7-Trioxododecanoyl-CoA; 2,4-Dihydroxy-6-pentylbenzoate; (-)-Lariciresinol; (-)-Pinoresinol; (+)-Secoisolariciresinol; Ginsenoside Rb1; Protopanaxadiol; Protopanaxatriol; Ginsenoside Rd; Ginsenoside Rg3; Ginsenoside F2; Ginsenoside F1; beta-Citraurin; Bursehernin; (-)-5'-Demethylyatein; Pluviatolide; 6-Hydroxyferuloyl-CoA; 3-(Aminomethyl)indole; (1H-Indol-3-yl)-N-methylmethanamine; Delta9-Tetrahydrocannabinolate; Sideretin; 2,4-Dihydroxycinnamoyl-CoA; Ginsenoside C-K; (20S)-Ginsenoside Rh2; Ginsenoside Rh1; Bergamottin; Epoxybergamottin; 6',7'-Dihydroxybergamottin; 3,5-Dehydroshikimate; 5,8-Dihydroxypsoralen; 8-Hydroxybergapten; 6,7,8-Trihydroxycoumarin; Quillaic acid 3-O-beta-D-glucuronide; Quillaic acid 3-O-beta-D-galactosyl-1,2-beta-D-glucuronide; Quillaic acid 3-O-beta-D-xylosyl-1,3-(beta-D-galactosyl-1,2)-beta-D-glucuronide; Quillaic acid 3-O-alpha-L-rhamnosyl-1,3-(beta-D-galactosyl-1,2)-beta-D-glucuronide; Quillaic acid 3-O-beta-D-xylosyl-1,3-(beta-D-galactosyl-1,2)-beta-D-glucuronide-28-O-beta-D-fucoside; Quillaic acid 3-O-alpha-L-rhamnosyl-1,3-(beta-D-galactosyl-1,2)-beta-D-glucuronide-28-O-beta-D-fucoside; Quillaic acid 3-O-beta-D-xylosyl-1,3-(beta-D-galactosyl-1,2)-beta-D-glucuronide-28-O-alpha-L-rhamnosyl-1,2-beta-D-fucoside; Quillaic acid 3-O-alpha-L-rhamnosyl-1,3-(beta-D-galactosyl-1,2)-beta-D-glucuronide-28-O-alpha-L-rhamnosyl-1,2-beta-D-fucoside; Quillaic acid 3-O-beta-D-xylosyl-1,3-(beta-D-galactosyl-1,2)-beta-D-glucuronide-28-O-beta-D-xylosyl-1,4-alpha-L-rhamnosyl-1,2-beta-D-fucoside; Quillaic acid 3-O-alpha-L-rhamnosyl-1,3-(beta-D-galactosyl-1,2)-beta-D-glucuronide-28-O-beta-D-xylosyl-1,4-alpha-L-rhamnosyl-1,2-beta-D-fucoside; Quillaic acid 3-O-beta-D-xylosyl-1,3-(beta-D-galactosyl-1,2)-beta-D-glucuronide-28-O-beta-D-xylosyl-1,3-beta-D-xylosyl-1,4-alpha-L-rhamnosyl-1,2-beta-D-fucoside; Quillaic acid 3-O-alpha-L-rhamnosyl-1,3-(beta-D-galactosyl-1,2)-beta-D-glucuronide-28-O-beta-D-xylosyl-1,3-beta-D-xylosyl-1,4-alpha-L-rhamnosyl-1,2-beta-D-fucoside; Quillaic acid 3-O-beta-D-xylosyl-1,3-(beta-D-galactosyl-1,2)-beta-D-glucuronide-28-O-beta-D-apiosyl-1,3-beta-D-xylosyl-1,4-alpha-L-rhamnosyl-1,2-beta-D-fucoside; Quillaic acid 3-O-alpha-L-rhamnosyl-1,3-(beta-D-galactosyl-1,2)-beta-D-glucuronide-28-O-beta-D-apiosyl-1,3-beta-D-xylosyl-1,4-alpha-L-rhamnosyl-1,2-beta-D-fucoside; Quillaic acid 3-O-beta-D-xylosyl-1,3-(beta-D-galactosyl-1,2)-beta-D-glucuronide 28-O-beta-D-apiosyl-1,3-beta-D-xylosyl-1,4-(beta-D-glucosyl-1,3)-alpha-L-rhamnosyl-1,2-(alpha-L-rhamnosyl-1,3)-4-O-acetyl-beta-D-fucoside

## Related pathways
- Glycolysis / Gluconeogenesis; Citrate cycle (TCA cycle); Cysteine and methionine metabolism; Phenylalanine, tyrosine and tryptophan biosynthesis; Terpenoid backbone biosynthesis
